Transferases: acyltransferases (EC 2.3) in the metabolic network rhea_CHLAA of Chloroflexus aurantiacus (strain ATCC 29366 / DSM 635 / J-10-fl)

- homoserine O-acetyltransferase: acetyl-CoA + L-homoserine <=> CoA + O-acetyl-L-homoserine [generic compartment 1]. Genes: Caur_3472. EC 2.3.1.31
- lipoyl(octanoyl) transferase: octanoyl-[ACP] + L-lysyl-[protein] <=> holo-[ACP] + N(6)-octanoyl-L-lysyl-[protein] [generic compartment 1]. Genes: Caur_2835. EC 2.3.1.181
